autosomal recessive cutis laxa type IIIB
Mus musculus, Rat Genome Database disease ontology annotations

An autosomal recessive cutis laxa type III that has material basis in homozygous or compound heterozygous mutation in the PYCR1 gene on chromosome 17q25.

Identifier: DOID:0070138
Synonyms: ARCL3B; De Barsy syndrome B
Parent terms: is a autosomal recessive cutis laxa type III
Evidence codes: ISO sequence orthology

Genes annotated directly (1):
- Pycr1 (pyrroline-5-carboxylate reductase 1): ISO from OMIM; ISO from ClinVar PMID:16199547
